A KEGG organism pathway
Organism: Streptomyces luteireticuli (Prokaryotes > Bacteria > Actinomycetota > Streptomyces)
Projected from a reference pathway through KEGG orthologs, so not all of it need apply to this organism.

[Reactions]
(6Z,9Z,12Z,15Z,18Z,21Z)-Tetracosahexaenoyl-CoA => (2E,6Z,9Z,12Z,15Z,18Z,21Z)-Tetracosaheptaenoyl-CoA. (6Z,9Z,12Z,15Z,18Z,21Z)-Tetracosahexaenoyl-CoA + Oxygen <=> (2E,6Z,9Z,12Z,15Z,18Z,21Z)-Tetracosaheptaenoyl-CoA + Hydrogen peroxide (R07934, EC 1.3.3.6). Catalysed by acyl-CoA oxidase: AB8735_02095.
(6Z,9Z,12Z,15Z,18Z)-Tetracosapentaenoyl-CoA => (2E,6Z,9Z,12Z,15Z,18Z)-Tetracosahexaenoyl-CoA. (6Z,9Z,12Z,15Z,18Z)-Tetracosapentaenoyl-CoA + Oxygen <=> (2E,6Z,9Z,12Z,15Z,18Z)-Tetracosahexaenoyl-CoA + Hydrogen peroxide (R07950, EC 1.3.3.6). Catalysed by acyl-CoA oxidase: AB8735_02095.
Palmitoyl-CoA => Hexadecanoic acid. Palmitoyl-CoA + H2O <=> CoA + Hexadecanoic acid (R01274, EC 3.1.2.20). Catalysed by acyl-CoA thioesterase II: AB8735_04500, AB8735_14975.
Stearoyl-CoA => Oleoyl-CoA. Stearoyl-CoA + 2 Ferrocytochrome b5 + Oxygen + 2 H+ <=> Oleoyl-CoA + 2 Ferricytochrome b5 + 2 H2O (R02222, EC 1.14.19.1). Catalysed by stearoyl-CoA desaturase (Delta-9 desaturase): AB8735_16500.
Palmitoyl-CoA => Palmitoleoyl-CoA. Palmitoyl-CoA + 2 Ferrocytochrome b5 + Oxygen + 2 H+ <=> Palmitoleoyl-CoA + 2 Ferricytochrome b5 + 2 H2O (R12173, EC 1.14.19.1). Catalysed by stearoyl-CoA desaturase (Delta-9 desaturase): AB8735_16500.

This pathway is Biosynthesis of unsaturated fatty acids - Streptomyces luteireticuli.
KEGG pathway slua01040
Class: Metabolism > Lipid metabolism
